Glycogen biosynthesis in Mixta theicola

Class: Glycan biosynthesis. Proteins placed by automatic annotation (unreviewed entries).

Member: glucose-1-phosphate adenylyltransferase (EC 2.7.7.27). Genes: glgC (COO59_10100, A0A2K1Q9X8)
  alpha-D-glucose 1-phosphate + ATP + H(+) = ADP-alpha-D-glucose + diphosphate [RHEA:12120]
Member: starch synthase (EC 2.4.1.21). Genes: glgA (COO59_10105, A0A2K1QA14)
  [(1->4)-alpha-D-glucosyl](n) + ADP-alpha-D-glucose = [(1->4)-alpha-D-glucosyl](n+1) + ADP + H(+) [RHEA:18189]
Other members. Genes: glgB (COO59_10090, A0A2K1Q9X2)
